D-Arginine and D-ornithine metabolism in Mycobacterium attenuatum
Subsystem of 2341084.3 (emmamglass/ProbioticsAndWomensHealth), a genome-scale metabolic model of Mycobacterium attenuatum. It holds 4 reactions and 10 genes.
The model file names no subsystems; reactions are grouped by the subsystem or pathway that their identifiers have in BiGG, VMH, KEGG or MetaCyc, so a group may be only a fragment of its pathway.
The model names genes by KEGG entries, such as mkn:MKAN_00885. These are probably homologs, not this organism's own genes.

1. D-Arginine:oxygen oxidoreductase (deaminating), EC 1.4.3.3
   D-Arginine + H2O + O2 → 2-Oxo-5-guanidinopentanoate + NH3 + H2O2  (cytosol)
   Genes: mkn:MKAN_00885

2. D-Ornithine:oxygen oxidoreductase (deaminating), EC 1.4.3.3
   D-Ornithine + H2O + O2 → 2-Oxo-5-aminovalerate + NH3 + H2O2  (cytosol)
   Genes: mkn:MKAN_00885

3. D-Threo-2,4-Diaminopentanoate:Nadp+ Oxidoreductase(Deaminating), EC 1.4.1.12
   2,4-Diaminopentanoate + H2O + NADP ⇌ 2-Amino-4-oxopentanoate + NADPH + NH3 + H+  (cytosol)
   Genes: mkn:MKAN_08225 or mkn:MKAN_13500 or mir:OCQ_19850 or mkn:MKAN_09165 or mchi:AN480_10915 or mmm:W7S_09835 or mmae:MMARE11_36480 or mdu:MDUV_00200 or mkn:MKAN_03465

4. D-threo-2,4-diaminopentanoate:NAD+ oxidoreductase (deaminating), EC 1.4.1.12
   H2O + NAD + 2,4-Diaminopentanoate ⇌ NADH + NH3 + H+ + 2-Amino-4-oxopentanoate  (cytosol)
   Genes: mkn:MKAN_08225 or mkn:MKAN_13500 or mir:OCQ_19850 or mkn:MKAN_09165 or mchi:AN480_10915 or mmm:W7S_09835 or mmae:MMARE11_36480 or mdu:MDUV_00200 or mkn:MKAN_03465